Clade-specific metabolism > Brassicaceae > glucosinolate degradation > nitrilase
Trifolium pratense, MapMan bin assignment (PLAZA 5.0)

Identifier: 30.1.2.5
Parent bin: Clade-specific metabolism > Brassicaceae > glucosinolate degradation

Genes assigned to this bin (1):
- TPR.G17206
